A KEGG organism pathway
Organism: Roseicyclus marinus (Prokaryotes > Bacteria > Alphaproteobacteria > Roseicyclus)
The steps and any description are KEGG's general ones. This genome's genes are matched to them by orthology.

[Genes]
* MACH21_12800: flagellar motor switch protein FliG [K02410]
* MACH21_20410: hypothetical protein [K02416]
* MACH21_34020: basal-body rod modification protein FlgD [K02389]
* flgE (MACH21_33970): flagellar hook protein FlgE [K02390]
* MACH21_34000: hypothetical protein [K02395]
* motB1 (MACH21_33960): chemotaxis MotB protein [K02557]
* rpoD (MACH21_25370): RNA polymerase sigma factor RpoD [K03086]

Name of this pathway: Flagellar assembly - Roseicyclus marinus
KEGG pathway rmai02040
Class: Cellular Processes > Cell motility
